Organism: Heterocephalus glaber
Source: Rat Genome Database Pathway Ontology annotations
Evidence codes: ISO sequence orthology

Genes annotated directly: ISO from SMPDB (4):
- Alpl (alkaline phosphatase, biomineralization associated)
- Pdxk (pyridoxal kinase)
- Pdxp (pyridoxal phosphatase)
- Pnpo (pyridoxamine 5'-phosphate oxidase)

Pathway: hypophosphatasia pathway
A genetic metabolic disorder due to impaired bone alkaline phosphatase activity and manifesting in a range of phenotypes.
Identifier: PW:0001881
Synonyms: hypophosphatasia disease pathway
Parent terms: is a inborn error of metal metabolism pathway
